isoflavonoid biosynthesis II

Organism: Medicago truncatula
Source: MtruncatulaCyc table of 20230103 (computationally predicted pathway/genome database)

Identifier: PWY-2083
Pathway class: Isoflavonoid Phytoalexin Biosynthesis; Isoflavonoid Biosynthesis
Linked pathways: biochanin-A -> biochanin A conjugates interconversion; genistein -> wighteone and luteone biosynthesis -> genistein conjugates interconversion; (2S)-naringenin -> flavonoid biosynthesis; (2S)-liquiritigenin -> isoflavonoid biosynthesis I
Expected taxonomic range: Fabaceae
Evidence in the reference record: computational

Summary (from the reference record of this pathway):
Isoflavones represent the largest group of natural isoflavonoids, with some 364 known aglycones reported. Their synthesis from flavanones is catalyzed by isoflavone synthase, a cytochrome P450 - dependent monooxygenase. Isoflavones (daidzein, genistein) are common precursor in the biosynthesis of antimicrobial phytoalexins (de novo synthesis) and phytoanticipins (pre-formed infectional inhibitors) in legumes. They also play a major role in establishing the symbiotic relationship between the plant and rhizobial bacteria as chemoattractants for the bacteria and inducers of nod gene expression.

Steps:
1. (2S)-naringenin + 2-oxoglutarate + dioxygen => apigenin + succinate + CO2 + H2O + H+ (EC 1.14.11.22; RXN-7686)
   no enzyme is linked to this step in the database
2. (2S)-naringenin + dioxygen + NADPH => apigenin + NADP+ + 2 H2O (EC 1.14.13; RXN-7650)
   enzyme: apigenin synthase, encoded by MtrunA17_Chr1g0207841, MtrunA17_Chr1g0207851, MtrunA17_Chr4g0030701, MtrunA17_Chr4g0030711
3. apigenin + NADPH + dioxygen => 2-hydroxyisoflavanone naringenin + NADP+ + H2O (EC 1.14.13.86; RXN-7750)
   enzyme: apigenin,NADPH:oxygen oxidoreductase, encoded by MtrunA17_Chr4g0046321, MtrunA17_Chr4g0046331, MtrunA17_Chr4g0046351
   follows step 1
4. (2S)-naringenin + NADPH + dioxygen => 2-hydroxyisoflavanone naringenin + NADP+ + H2O (EC 1.14.13.-; RXN-1541)
   enzyme: naringenin,NADPH:oxygen oxidoreductase, encoded by MtrunA17_Chr4g0046321, MtrunA17_Chr4g0046331, MtrunA17_Chr4g0046351
   follows step 2, 1
5. 2-hydroxyisoflavanone naringenin + S-adenosyl-L-methionine => 2,5,7-trihydroxy-4'-methoxyisoflavanone + S-adenosyl-L-homocysteine (EC 2.1.1; RXN-5501)
   no enzyme is linked to this step in the database
   follows step 3
6. 2,5,7-trihydroxy-4'-methoxyisoflavanone => biochanin-A + H2O (RXN-5502)
   no enzyme is linked to this step in the database
7. 2-hydroxyisoflavanone naringenin => genistein + H2O (EC 4.2.1.105; RXN-3303)
   enzyme: 2-hydroxyisoflavanone naringenin hydro-lyase (genistein-forming), encoded by MtrunA17_Chr1g0205781, MtrunA17_Chr1g0205791, MtrunA17_Chr1g0205871, MtrunA17_Chr3g0095711, MtrunA17_Chr5g0394211, MtrunA17_Chr5g0394241, MtrunA17_Chr5g0394251, MtrunA17_Chr7g0233871, MtrunA17_Chr8g0353951
   follows step 3, 4
8. genistein + S-adenosyl-L-methionine => biochanin-A + S-adenosyl-L-homocysteine (EC 2.1.1.46; RXN-3645)
   enzyme: isoflavone 4'-O-methyltransferase, encoded by MtrunA17_Chr4g0046361, MtrunA17_Chr4g0046341, MtrunA17_Chr4g0014681, MtrunA17_Chr4g0014671, MtrunA17_Chr4g0014661, MtrunA17_Chr4g0014641, MtrunA17_Chr4g0014621, MtrunA17_Chr4g0014611, MtrunA17_Chr4g0014601, MtrunA17_Chr4g0014591, MtrunA17_Chr4g0014561
9. biochanin-A + NADPH + dioxygen => pratensein + NADP+ + H2O (EC 1.14.13.52; RXN-3761)
   enzyme: biochanin-A,NADPH:oxygen oxidoreductase (2-hydroxylating), encoded by CYP81E9
   follows step 6
10. genistein + S-adenosyl-L-methionine => prunetin + S-adenosyl-L-homocysteine (EC 2.1.1.150; RXN-3642)
   no enzyme is linked to this step in the database
   follows step 7

Genes (28): MtrunA17_Chr1g0207841, MtrunA17_Chr1g0207851, MtrunA17_Chr4g0030701, MtrunA17_Chr4g0030711, MtrunA17_Chr4g0046321, MtrunA17_Chr4g0046331, MtrunA17_Chr4g0046351, MtrunA17_Chr1g0205781, MtrunA17_Chr1g0205791, MtrunA17_Chr1g0205871, MtrunA17_Chr3g0095711, MtrunA17_Chr5g0394211, MtrunA17_Chr5g0394241, MtrunA17_Chr5g0394251, MtrunA17_Chr7g0233871, MtrunA17_Chr8g0353951, MtrunA17_Chr4g0046361, MtrunA17_Chr4g0046341, MtrunA17_Chr4g0014681, MtrunA17_Chr4g0014671, MtrunA17_Chr4g0014661, MtrunA17_Chr4g0014641, MtrunA17_Chr4g0014621, MtrunA17_Chr4g0014611, MtrunA17_Chr4g0014601, MtrunA17_Chr4g0014591, MtrunA17_Chr4g0014561, CYP81E9
